Organism: Quercus lobata
Source: MapMan bin assignment (PLAZA 5.0)

Genes assigned to this bin (1):
- LOC115977079 (chloroplast thylakoid lumen protein)

MapMan bin: Photosynthesis > photophosphorylation > photosystem II > photosynthetic acclimation > acclimation factor activities > acclimation factor (MPH2)
Identifier: 1.1.1.5.5.1
Parent bin: Photosynthesis > photophosphorylation > photosystem II > photosynthetic acclimation > acclimation factor activities
